# Sphingolipid metabolism - Aeromonas allosaccharophila
KEGG pathway aall00600
Organism: Aeromonas allosaccharophila (Prokaryotes > Bacteria > other Gammaproteobacteria > Aeromonas)
Derived from the reference map by orthology, which does not show that the pathway is active here.
Class: Metabolism > Lipid metabolism

[Reactions]
* Digalactosylceramide => Galactosylceramide. Digalactosylceramide + H2O <=> Galactosylceramide + D-Galactose (R04019, EC 3.2.1.22). Catalysed by alpha-galactosidase: melA (I6G90_12335); alpha-galactosidase: I6G90_05690.
* Sulfatide => Galactosylceramide. Sulfatide + H2O <=> Galactosylceramide + Sulfate (R04856, EC 3.1.6.1). Catalysed by arylsulfatase: I6G90_05545.
* Lactosylceramide => Glucosylceramide. Lactosylceramide + H2O <=> Glucosylceramide + D-Galactose (R03355, EC 3.2.1.23). Catalysed by beta-galactosidase: I6G90_07680, lacZ (I6G90_09195), I6G90_15185.
* Gangliotriaosylceramide-II3 sulfate => Lactosylceramide sulfate. Gangliotriaosylceramide-II3 sulfate + H2O <=> Lactosylceramide sulfate + N-Acetyl-D-galactosamine (R12963, EC 3.2.1.52). Catalysed by hexosaminidase: I6G90_01940, I6G90_10220.
* Globoside => alpha-D-Galactosyl-(1->4)-beta-D-galactosyl-(1->4)-beta-D-glucosyl-(1<->1)-ceramide. alpha-D-Galactosyl-(1->4)-beta-D-galactosyl-(1->4)-beta-D-glucosyl-(1<->1)-ceramide + N-Acetyl-D-galactosamine <=> Globoside + H2O (R04184, EC 3.2.1.52). Catalysed by hexosaminidase: I6G90_01940, I6G90_10220.
* alpha-D-Galactosyl-(1->4)-beta-D-galactosyl-(1->4)-beta-D-glucosyl-(1<->1)-ceramide => Lactosylceramide. alpha-D-Galactosyl-(1->4)-beta-D-galactosyl-(1->4)-beta-D-glucosyl-(1<->1)-ceramide + H2O <=> D-Galactose + Lactosylceramide (R03618, EC 3.2.1.22). Catalysed by alpha-galactosidase: melA; alpha-galactosidase: I6G90_05690.
* N-Acetyl-D-galactosaminyl-(N-acetylneuraminyl)-D-galactosyl-D-glucosylceramide => GM3. N-Acetyl-D-galactosaminyl-(N-acetylneuraminyl)-D-galactosyl-D-glucosylceramide + H2O <=> GM3 + N-Acetyl-D-galactosamine (R04586, EC 3.2.1.52). Catalysed by hexosaminidase: I6G90_01940, I6G90_10220.
* GA2 => Lactosylceramide. GA2 + H2O <=> Lactosylceramide + N-Acetyl-D-galactosamine (R03492, EC 3.2.1.52). Catalysed by hexosaminidase: I6G90_01940, I6G90_10220.
